# ROPN1B
Organism: Homo sapiens

Predicted complexes listed under this subunit:
- ROPN1B, ROPN1 [hu.MAP2, hu.MAP3]